Pathway: Riboflavin metabolism - Solea solea (common sole)
KEGG pathway ssoe00740
Organism: Solea solea (common sole) (Eukaryotes > Animals > Fishes > other Teleostei)
Genes are placed on KEGG's reference pathway by orthology. The organism may not use every step.
Class: Metabolism > Metabolism of cofactors and vitamins

[Reactions]
Riboflavin => FMN. ATP + Riboflavin <=> ADP + FMN (R00549, EC 2.7.1.26). Catalysed by riboflavin kinase: rfk (131463772).
FMN => FAD. ATP + FMN <=> Diphosphate + FAD (R00161, EC 2.7.7.2). Catalysed by FAD synthetase: flad1 (131470763).
FMN => Riboflavin. FMN + H2O <=> Riboflavin + Orthophosphate (R00548, EC 3.1.3.2). Catalysed by tartrate-resistant acid phosphatase type 5: acp5b (131457441), acp5a (131466998); low molecular weight phosphotyrosine protein phosphatase: acp1 (131444158); lysosomal acid phosphatase: acp2 (131455236).
Riboflavin => Reduced riboflavin. Reduced riboflavin + NADP+ <=> Riboflavin + NADPH + H+ (R05707, EC 1.5.1.30). Catalysed by biliverdin reductase / flavin reductase: blvrb (131462914).
FAD => FMN. FAD + H2O <=> AMP + FMN (R00160, EC 3.6.1.9). Catalysed by ectonucleotide pyrophosphatase/phosphodiesterase family member 1/3: enpp1 (131443577), 131446907.
FAD => FADH2. FAD + NADPH + H+ <=> FADH2 + NADP+ (R09520, EC 1.5.1.30). Catalysed by biliverdin reductase / flavin reductase: blvrb.
